Carbon fixation in photosynthetic organisms - Acidovorax carolinensis NA2
KEGG pathway acid00710
Organism: Acidovorax carolinensis NA2 (Prokaryotes > Bacteria > Betaproteobacteria > Acidovorax)
The steps and any description are KEGG's general ones. This genome's genes are matched to them by orthology.
Class: Metabolism > Energy metabolism

CAM (Crassulacean acid metabolism), dark (module M00168, complete in this genome):
1) Phosphoenolpyruvate + CO2 => Oxaloacetate. Orthophosphate + Oxaloacetate <=> H2O + Phosphoenolpyruvate + CO2 (R00345, EC 4.1.1.31). Catalysed by phosphoenolpyruvate carboxylase: CBP33_05675.
2) Oxaloacetate => (S)-Malate. (S)-Malate + NAD+ <=> Oxaloacetate + NADH + H+ (R00342, EC 1.1.1.37). Catalysed by malate dehydrogenase: CBP33_06315.

CAM (Crassulacean acid metabolism), light (module M00169, complete in this genome):
1) (S)-Malate <=> Pyruvate + CO2. (S)-Malate + NADP+ <=> Pyruvate + CO2 + NADPH + H+ (R00216, EC 1.1.1.40). Catalysed by malate dehydrogenase (oxaloacetate-decarboxylating)(NADP+): CBP33_04510, CBP33_18025.
2) Pyruvate => Phosphoenolpyruvate. ATP + Pyruvate + Orthophosphate <=> AMP + Phosphoenolpyruvate + Diphosphate (R00206, EC 2.7.9.1). Catalysed by pyruvate, orthophosphate dikinase: CBP33_14435.

Reductive pentose phosphate cycle (Calvin cycle) (module M00165, partly present):
1) CO2 + D-Ribulose 1,5-bisphosphate => 3-Phospho-D-glycerate. Reaction R00024. No gene is listed for this step.
2) 3-Phospho-D-glycerate => 3-Phospho-D-glyceroyl phosphate. ATP + 3-Phospho-D-glycerate <=> ADP + 3-Phospho-D-glyceroyl phosphate (R01512, EC 2.7.2.3). Catalysed by phosphoglycerate kinase: CBP33_18200.
3) 3-Phospho-D-glyceroyl phosphate => D-Glyceraldehyde 3-phosphate. D-Glyceraldehyde 3-phosphate + Orthophosphate + NAD+ <=> 3-Phospho-D-glyceroyl phosphate + NADH + H+ (R01061, EC 1.2.1.12, 1.2.1.59). Catalysed by glyceraldehyde 3-phosphate dehydrogenase (phosphorylating): CBP33_17795; glyceraldehyde-3-phosphate dehydrogenase (NAD(P)+) (phosphorylating): CBP33_07180. Alternatively: D-Glyceraldehyde 3-phosphate + Orthophosphate + NADP+ <=> 3-Phospho-D-glyceroyl phosphate + NADPH + H+ (R01063, EC 1.2.1.59). Catalysed by glyceraldehyde-3-phosphate dehydrogenase (NAD(P)+) (phosphorylating): CBP33_07180.
4) D-Glyceraldehyde 3-phosphate <=> Glycerone phosphate (R01015, EC 5.3.1.1). Catalysed by triosephosphate isomerase (TIM): CBP33_13405.
5) D-Glyceraldehyde 3-phosphate + Glycerone phosphate => D-Fructose 1,6-bisphosphate. D-Fructose 1,6-bisphosphate <=> Glycerone phosphate + D-Glyceraldehyde 3-phosphate (R01068, EC 4.1.2.13). Catalysed by fructose-bisphosphate aldolase, class II: CBP33_17745.
6) D-Fructose 1,6-bisphosphate => D-Fructose 6-phosphate. D-Fructose 1,6-bisphosphate + H2O <=> D-Fructose 6-phosphate + Orthophosphate (R00762, EC 3.1.3.11). Catalysed by fructose-1,6-bisphosphatase I: CBP33_11905.
7) D-Fructose 6-phosphate + D-Glyceraldehyde 3-phosphate <=> D-Erythrose 4-phosphate + D-Xylulose 5-phosphate (R01067, EC 2.2.1.1). Catalysed by transketolase: CBP33_17790.
8) D-Erythrose 4-phosphate + Glycerone phosphate => Sedoheptulose 1,7-bisphosphate. Sedoheptulose 1,7-bisphosphate <=> Glycerone phosphate + D-Erythrose 4-phosphate (R01829, EC 4.1.2.13). Catalysed by fructose-bisphosphate aldolase, class II: CBP33_17745.
9) From the product of step 7: D-Erythrose 4-phosphate + D-Fructose 6-phosphate => Sedoheptulose 7-phosphate + D-Glyceraldehyde 3-phosphate. Sedoheptulose 7-phosphate + D-Glyceraldehyde 3-phosphate <=> D-Erythrose 4-phosphate + D-Fructose 6-phosphate (R08575, EC 2.2.1.2). Catalysed by transaldolase: CBP33_03265.
10) From the product of step 8: Sedoheptulose 1,7-bisphosphate => Sedoheptulose 7-phosphate. Reaction R01845. No gene is listed for this step.
11) Sedoheptulose 7-phosphate + D-Glyceraldehyde 3-phosphate <=> D-Ribose 5-phosphate + D-Xylulose 5-phosphate (R01641, EC 2.2.1.1). Catalysed by transketolase: CBP33_17790.
12) D-Ribose 5-phosphate <=> D-Ribulose 5-phosphate (R01056, EC 5.3.1.6). Catalysed by ribose 5-phosphate isomerase A: CBP33_10125.
13) From the product of step 11: D-Xylulose 5-phosphate => D-Ribulose 5-phosphate. D-Ribulose 5-phosphate <=> D-Xylulose 5-phosphate (R01529, EC 5.1.3.1). Catalysed by ribulose-phosphate 3-epimerase: CBP33_17325.
14) D-Ribulose 5-phosphate => D-Ribulose 1,5-bisphosphate. Reaction R01523. No gene is listed for this step.

Modules complete in this genome:
CAM (Crassulacean acid metabolism), dark (M00168)
CAM (Crassulacean acid metabolism), light (M00169)
